Organism: Obba rivulosa. Proteins placed by automatic annotation (unreviewed entries).

Other members. Genes: OBBRIDRAFT_787819 (A0A8E2DUD5)

Pathway: iron-sulfur cluster biosynthesis (cofactor biosynthesis) in Obba rivulosa.
